L-glutamate biosynthesis via GLT pathway in Rhinocladiella mackenziei CBS 650.93

Class: Amino-acid biosynthesis. Proteins placed by automatic annotation (unreviewed entries).

Sub-pathway: L-glutamate from 2-oxoglutarate and L-glutamine (NAD(+) route)
Step 1 of 1: glutamate synthase (NADH) (EC 1.4.1.14). Genes: Z518_00808 (A0A0D2G4S1)
  2 L-glutamate + NAD(+) = L-glutamine + 2-oxoglutarate + NADH + H(+) [RHEA:13753]
